# Protein homeostasis > proteolysis > metallopeptidase activities > M16 families > peptidase (Nardilysin-like)

Organism: Zea mays
Source: MapMan bin assignment (PLAZA 5.0)

Genes assigned to this bin (4):
LOC103633315, LOC103639163, LOC103651144, Zm00001eb369900

Identifier: 19.4.5.4.2
Parent bin: Protein homeostasis > proteolysis > metallopeptidase activities > M16 families
